L-lysine biosynthesis via AAA pathway in Tilletiaria anomala UBC 951

Class: Amino-acid biosynthesis. Proteins placed by automatic annotation (unreviewed entries).

Sub-pathway: L-alpha-aminoadipate from 2-oxoglutarate
Step 1 of 5: homocitrate synthase (EC 2.3.3.14). Genes: K437DRAFT_256378 (A0A066VW76)
  acetyl-CoA + 2-oxoglutarate + H2O = (2R)-homocitrate + CoA + H(+) [RHEA:12929]
Step 3 of 5: homoaconitate hydratase (EC 4.2.1.36). Genes: K437DRAFT_276012 (A0A066VCJ6)
  (2R,3S)-homoisocitrate = cis-homoaconitate + H2O [RHEA:15485]

Sub-pathway: L-lysine from L-alpha-aminoadipate (fungal route)
Step 3 of 3: saccharopine dehydrogenase (NAD(+), L-lysine-forming) (EC 1.5.1.7). Genes: K437DRAFT_275874 (A0A066VDX3)
  L-saccharopine + NAD(+) + H2O = L-lysine + 2-oxoglutarate + NADH + H(+) [RHEA:12440]
